MAPK targets/ Nuclear events mediated by MAP kinases

Organism: Canis familiaris
Source: Reactome R-CFA-450282

Inferred computationally, by protein orthology, from the curated human pathway; names of forms and residue numbers follow that pathway's proteins.

Evidence (PubMed): 17158707, 17637696, 12471242, 16393692, 19767751

Parent pathway: MAP kinase activation
Sub-pathways:
- ERK/MAPK targets
- CREB phosphorylation
- Activation of the AP-1 family of transcription factors

Participating genes (sub-pathways included) (24): ATF1, ATF2, CREB1, DUSP3, DUSP4, DUSP6, FOS, JUN, MAPK1, MAPK10, MAPK11, MAPK14, MAPK3, MAPK7, MAPK8, MAPK9, PPP2CA, PPP2CB, PPP2R1A, PPP2R1B, PPP2R5D, RPS6KA1, RPS6KA2, RPS6KA5